Chromatin organisation > chromatin structure > DNA wrapping > histone (H4)
Cucumis sativus, MapMan bin assignment (MapMan store resource 536)

Identifier: 12.1.1.4
Parent bin: Chromatin organisation > chromatin structure > DNA wrapping

Genes assigned to this bin (7):
csav3_1g012840, csav3_6g002190, csav3_6g017030, csav3_6g017040, csav3_6g017050, csav3_6g017110, csav3_6g017120
